Regulon: Traes_1DS_BB8508CC6 targets (part 1 of 7)
Species: Triticum aestivum
Database: PlantRegMap

Genes with the motif in their promoter (8286):
EPlTAEG00000000017, EPlTAEG00000000087, EPlTAEG00000000142, EPlTAEG00000000197, EPlTAEG00000000287, EPlTAEG00000000345, EPlTAEG00000000348, EPlTAEG00000000410, EPlTAEG00000000428, EPlTAEG00000000485, EPlTAEG00000000553, EPlTAEG00000000559, EPlTAEG00000000579, EPlTAEG00000000678, EPlTAEG00000000713, EPlTAEG00000000743, EPlTAEG00000000749, EPlTAEG00000000837, EPlTAEG00000000884, EPlTAEG00000000918, EPlTAEG00000001004, EPlTAEG00000001131, EPlTAEG00000001167, EPlTAEG00000001306, EPlTAEG00000001409,
EPlTAEG00000001414, EPlTAEG00000001438, EPlTAEG00000001509, EPlTAEG00000001589, EPlTAEG00000001660, EPlTAEG00000001679, EPlTAEG00000001735, EPlTAEG00000001903, EPlTAEG00000001905, EPlTAEG00000002287, EPlTAEG00000002292, EPlTAEG00000002419, EPlTAEG00000002492, EPlTAEG00000002525, EPlTAEG00000002578, EPlTAEG00000002589, EPlTAEG00000002623, EPlTAEG00000002757, EPlTAEG00000002774, EPlTAEG00000002828, EPlTAEG00000002858, EPlTAEG00000002925, EPlTAEG00000003141, EPlTAEG00000003361, EPlTAEG00000003367,
EPlTAEG00000003427, EPlTAEG00000003487, EPlTAEG00000003519, EPlTAEG00000003705, EPlTAEG00000003744, EPlTAEG00000003925, EPlTAEG00000003942, EPlTAEG00000003952, EPlTAEG00000004108, EPlTAEG00000004118, EPlTAEG00000004258, EPlTAEG00000004265, EPlTAEG00000004269, EPlTAEG00000004279, EPlTAEG00000004342, EPlTAEG00000004462, EPlTAEG00000004608, EPlTAEG00000004844, EPlTAEG00000004902, EPlTAEG00000005087, EPlTAEG00000005136, EPlTAEG00000005186, EPlTAEG00000005511, EPlTAEG00000005766, EPlTAEG00000005777,
EPlTAEG00000005803, EPlTAEG00000005900, EPlTAEG00000005977, EPlTAEG00000006061, EPlTAEG00000006114, EPlTAEG00000006122, EPlTAEG00000006239, EPlTAEG00000006258, EPlTAEG00000006335, EPlTAEG00000006368, EPlTAEG00000006621, EPlTAEG00000006721, EPlTAEG00000006829, EPlTAEG00000006941, EPlTAEG00000007020, EPlTAEG00000007033, EPlTAEG00000007036, EPlTAEG00000007075, EPlTAEG00000007078, EPlTAEG00000007286, EPlTAEG00000007384, EPlTAEG00000007407, EPlTAEG00000007409, EPlTAEG00000007412, EPlTAEG00000007435,
EPlTAEG00000007480, EPlTAEG00000007481, EPlTAEG00000007519, EPlTAEG00000007532, EPlTAEG00000007578, EPlTAEG00000007658, EPlTAEG00000007748, EPlTAEG00000007784, EPlTAEG00000007805, EPlTAEG00000007895, EPlTAEG00000007958, EPlTAEG00000007993, EPlTAEG00000008041, EPlTAEG00000008076, EPlTAEG00000008156, EPlTAEG00000008162, EPlTAEG00000008286, EPlTAEG00000008291, EPlTAEG00000008321, EPlTAEG00000008338, EPlTAEG00000008348, EPlTAEG00000008351, EPlTAEG00000008367, EPlTAEG00000008433, EPlTAEG00000008482,
EPlTAEG00000008561, EPlTAEG00000008595, EPlTAEG00000008709, EPlTAEG00000008728, EPlTAEG00000008828, EPlTAEG00000009011, EPlTAEG00000009103, EPlTAEG00000009205, EPlTAEG00000009216, EPlTAEG00000009293, EPlTAEG00000009306, EPlTAEG00000009328, EPlTAEG00000009417, EPlTAEG00000009456, EPlTAEG00000009473, EPlTAEG00000009499, EPlTAEG00000009565, EPlTAEG00000009606, EPlTAEG00000009611, EPlTAEG00000009643, EPlTAEG00000009674, EPlTAEG00000009690, EPlTAEG00000009727, EPlTAEG00000010117, TRAES3BF000200010CFD_g,
TRAES3BF000600040CFD_g, TRAES3BF000800010CFD_g, TRAES3BF000900030CFD_g, TRAES3BF000900040CFD_g, TRAES3BF000900050CFD_g, TRAES3BF001100070CFD_g, TRAES3BF001400010CFD_g, TRAES3BF001600020CFD_g, TRAES3BF001900010CFD_TG, TRAES3BF001900060CFD_g, TRAES3BF002100010CFD_g, TRAES3BF002100010CFD_ncg, TRAES3BF002200030CFD_g, TRAES3BF002300060CFD_g, TRAES3BF002300080CFD_g, TRAES3BF002300090CFD_g, TRAES3BF002300100CFD_g, TRAES3BF002300110CFD_g, TRAES3BF002500010CFD_g, TRAES3BF002600050CFD_g, TRAES3BF002600060CFD_g, TRAES3BF002600070CFD_g, TRAES3BF002600080CFD_g, TRAES3BF002600120CFD_g, TRAES3BF002700040CFD_g,
TRAES3BF002700080CFD_g, TRAES3BF002700090CFD_g, TRAES3BF003100020CFD_g, TRAES3BF003100030CFD_g, TRAES3BF003100080CFD_g, TRAES3BF003100090CFD_g, TRAES3BF003200100CFD_g, TRAES3BF003200120CFD_g, TRAES3BF003300100CFD_g, TRAES3BF003500010CFD_g, TRAES3BF003500060CFD_g, TRAES3BF003800010CFD_g, TRAES3BF003800030CFD_g, TRAES3BF003800070CFD_g, TRAES3BF003800080CFD_g, TRAES3BF004200010CFD_g, TRAES3BF004500020CFD_g, TRAES3BF004500060CFD_g, TRAES3BF004600020CFD_g, TRAES3BF005100020CFD_g, TRAES3BF005100030CFD_g, TRAES3BF005100050CFD_g, TRAES3BF006100020CFD_g, TRAES3BF006400020CFD_g, TRAES3BF006400060CFD_g,
TRAES3BF006600020CFD_g, TRAES3BF006700010CFD_g, TRAES3BF006700050CFD_g, TRAES3BF007000010CFD_g, TRAES3BF007100070CFD_g, TRAES3BF007300570CFD_g, TRAES3BF007400020CFD_g, TRAES3BF007400060CFD_g, TRAES3BF007500050CFD_g, TRAES3BF007600040CFD_g, TRAES3BF008100010CFD_g, TRAES3BF008100020CFD_g, TRAES3BF008300020CFD_g, TRAES3BF008300070CFD_g, TRAES3BF008500040CFD_g, TRAES3BF008500060CFD_g, TRAES3BF008500120CFD_g, TRAES3BF008500140CFD_g, TRAES3BF008500150CFD_g, TRAES3BF008500170CFD_g, TRAES3BF008800160CFD_g, TRAES3BF008800180CFD_g, TRAES3BF009000020CFD_g, TRAES3BF009000050CFD_g, TRAES3BF009500010CFD_g,
TRAES3BF009500020CFD_g, TRAES3BF009500060CFD_g, TRAES3BF009500070CFD_g, TRAES3BF009500100CFD_g, TRAES3BF009500110CFD_g, TRAES3BF009700010CFD_NCG, TRAES3BF009700060CFD_g, TRAES3BF010200110CFD_g, TRAES3BF010400010CFD_TG, TRAES3BF010400020CFD_g, TRAES3BF010400030CFD_g, TRAES3BF010400040CFD_g, TRAES3BF010400300CFD_g, TRAES3BF010400380CFD_g, TRAES3BF010400390CFD_g, TRAES3BF010400400CFD_g, TRAES3BF010400420CFD_g, TRAES3BF010400460CFD_g, TRAES3BF010400480CFD_g, TRAES3BF010400490CFD_g, TRAES3BF010400540CFD_g, TRAES3BF010400550CFD_g, TRAES3BF010400580CFD_g, TRAES3BF010600090CFD_g, TRAES3BF010800070CFD_g,
TRAES3BF010800110CFD_g, TRAES3BF011100040CFD_g, TRAES3BF011100050CFD_g, TRAES3BF011300010CFD_g, TRAES3BF011500010CFD_g, TRAES3BF011500020CFD_g, TRAES3BF011700040CFD_g, TRAES3BF011700090CFD_g, TRAES3BF011900010CFD_g, TRAES3BF012100030CFD_g, TRAES3BF012400030CFD_g, TRAES3BF012500040CFD_g, TRAES3BF012500060CFD_g, TRAES3BF012500090CFD_g, TRAES3BF012600030CFD_g, TRAES3BF012600040CFD_g, TRAES3BF012600050CFD_g, TRAES3BF012600080CFD_g, TRAES3BF012600140CFD_g, TRAES3BF012700050CFD_g, TRAES3BF012700060CFD_g, TRAES3BF012800030CFD_g, TRAES3BF012800060CFD_g, TRAES3BF012800070CFD_g, TRAES3BF013000030CFD_g,
TRAES3BF013000100CFD_g, TRAES3BF013300020CFD_g, TRAES3BF013300060CFD_g, TRAES3BF013300070CFD_g, TRAES3BF013700020CFD_g, TRAES3BF013700050CFD_g, TRAES3BF013900040CFD_g, TRAES3BF014100010CFD_g, TRAES3BF014100040CFD_g, TRAES3BF014100080CFD_g, TRAES3BF014700010CFD_g, TRAES3BF014900010CFD_g, TRAES3BF015100010CFD_g, TRAES3BF015500010CFD_g, TRAES3BF015500050CFD_g, TRAES3BF015500060CFD_g, TRAES3BF015500100CFD_g, TRAES3BF015600020CFD_g, TRAES3BF015600030CFD_g, TRAES3BF015600050CFD_g, TRAES3BF015700050CFD_g, TRAES3BF016000020CFD_g, TRAES3BF016200160CFD_g, TRAES3BF016200170CFD_g, TRAES3BF016500010CFD_g,
TRAES3BF016500020CFD_g, TRAES3BF016700030CFD_g, TRAES3BF016700040CFD_g, TRAES3BF016700080CFD_g, TRAES3BF016700100CFD_g, TRAES3BF016800030CFD_g, TRAES3BF016800080CFD_g, TRAES3BF016800100CFD_g, TRAES3BF016800110CFD_g, TRAES3BF017000050CFD_g, TRAES3BF017200010CFD_g, TRAES3BF017400010CFD_g, TRAES3BF017900010CFD_g, TRAES3BF018100030CFD_g, TRAES3BF018400020CFD_g, TRAES3BF018400050CFD_g, TRAES3BF018900040CFD_g, TRAES3BF018900090CFD_g, TRAES3BF019000030CFD_g, TRAES3BF019000140CFD_g, TRAES3BF019000160CFD_g, TRAES3BF019000170CFD_g, TRAES3BF019000220CFD_g, TRAES3BF019300130CFD_g, TRAES3BF020100020CFD_g,
TRAES3BF020100040CFD_g, TRAES3BF020100080CFD_g, TRAES3BF020100140CFD_g, TRAES3BF020200040CFD_g, TRAES3BF020200060CFD_g, TRAES3BF020200070CFD_g, TRAES3BF020200110CFD_g, TRAES3BF020200130CFD_g, TRAES3BF020200170CFD_g, TRAES3BF020400010CFD_g, TRAES3BF021000040CFD_g, TRAES3BF021100080CFD_g, TRAES3BF021300040CFD_g, TRAES3BF021500040CFD_g, TRAES3BF021600010CFD_g, TRAES3BF021600100CFD_g, TRAES3BF021600110CFD_g, TRAES3BF021600130CFD_g, TRAES3BF021600150CFD_g, TRAES3BF021800100CFD_g, TRAES3BF021800160CFD_g, TRAES3BF021800220CFD_g, TRAES3BF021900030CFD_g, TRAES3BF021900080CFD_g, TRAES3BF022100050CFD_g,
TRAES3BF022700010CFD_g, TRAES3BF022700030CFD_g, TRAES3BF023200020CFD_g, TRAES3BF023400040CFD_g, TRAES3BF023400050CFD_g, TRAES3BF023400070CFD_g, TRAES3BF023500040CFD_g, TRAES3BF023500050CFD_g, TRAES3BF023800070CFD_g, TRAES3BF023900060CFD_g, TRAES3BF024100050CFD_g, TRAES3BF024100090CFD_g, TRAES3BF024300050CFD_g, TRAES3BF024300070CFD_g, TRAES3BF024300120CFD_g, TRAES3BF024300140CFD_g, TRAES3BF024300150CFD_g, TRAES3BF024300160CFD_g, TRAES3BF024300270CFD_g, TRAES3BF024300280CFD_g, TRAES3BF024300300CFD_g, TRAES3BF024300310CFD_g, TRAES3BF024600010CFD_g, TRAES3BF024600030CFD_g, TRAES3BF024700010CFD_NCG,
TRAES3BF024700050CFD_g, TRAES3BF024700080CFD_g, TRAES3BF024700100CFD_g, TRAES3BF024700170CFD_g, TRAES3BF024700320CFD_g, TRAES3BF024700360CFD_g, TRAES3BF024700390CFD_g, TRAES3BF024900040CFD_g, TRAES3BF025000020CFD_g, TRAES3BF025100010CFD_g, TRAES3BF025100020CFD_g, TRAES3BF025100040CFD_g, TRAES3BF025200020CFD_g, TRAES3BF025200030CFD_g, TRAES3BF025200050CFD_g, TRAES3BF025400010CFD_g, TRAES3BF025700020CFD_g, TRAES3BF025700080CFD_g, TRAES3BF025800020CFD_g, TRAES3BF025800060CFD_g, TRAES3BF025800080CFD_g, TRAES3BF026000020CFD_g, TRAES3BF026000050CFD_g, TRAES3BF026000070CFD_g, TRAES3BF026100030CFD_g,
TRAES3BF026200020CFD_g, TRAES3BF026200170CFD_g, TRAES3BF026300050CFD_g, TRAES3BF026300060CFD_g, TRAES3BF026400020CFD_g, TRAES3BF026400070CFD_g, TRAES3BF026500090CFD_g, TRAES3BF026500160CFD_g, TRAES3BF026500190CFD_g, TRAES3BF026700020CFD_g, TRAES3BF026800020CFD_g, TRAES3BF027100020CFD_g, TRAES3BF027200020CFD_g, TRAES3BF027200030CFD_g, TRAES3BF027500020CFD_g, TRAES3BF027700020CFD_g, TRAES3BF027700070CFD_g, TRAES3BF027700140CFD_g, TRAES3BF027700150CFD_g, TRAES3BF027700220CFD_g, TRAES3BF028000050CFD_g, TRAES3BF028200010CFD_g, TRAES3BF028200020CFD_g, TRAES3BF028200030CFD_g, TRAES3BF028200040CFD_g,
TRAES3BF028200060CFD_g, TRAES3BF028400010CFD_g, TRAES3BF028500020CFD_g, TRAES3BF028500050CFD_g, TRAES3BF028500070CFD_g, TRAES3BF028700060CFD_g, TRAES3BF029000010CFD_g, TRAES3BF029000040CFD_g, TRAES3BF029300010CFD_g, TRAES3BF029400070CFD_g, TRAES3BF029500010CFD_g, TRAES3BF029700010CFD_g, TRAES3BF029700030CFD_g, TRAES3BF029700060CFD_g, TRAES3BF029700090CFD_g, TRAES3BF029800030CFD_g, TRAES3BF030100050CFD_g, TRAES3BF030100060CFD_g, TRAES3BF030100070CFD_g, TRAES3BF030200010CFD_g, TRAES3BF030400010CFD_g, TRAES3BF030400020CFD_g, TRAES3BF030500030CFD_g, TRAES3BF030500050CFD_g, TRAES3BF030500070CFD_g,
TRAES3BF030800010CFD_g, TRAES3BF030800040CFD_g, TRAES3BF030900020CFD_g, TRAES3BF031100010CFD_g, TRAES3BF031100030CFD_g, TRAES3BF031200060CFD_g, TRAES3BF031500010CFD_g, TRAES3BF031600040CFD_g, TRAES3BF031600050CFD_g, TRAES3BF031700020CFD_g, TRAES3BF031800010CFD_g, TRAES3BF031900020CFD_g, TRAES3BF032000060CFD_g, TRAES3BF032400020CFD_g, TRAES3BF032400040CFD_g, TRAES3BF032500020CFD_g, TRAES3BF032500090CFD_g, TRAES3BF032700030CFD_g, TRAES3BF032700060CFD_g, TRAES3BF032700080CFD_g, TRAES3BF032700170CFD_g, TRAES3BF032800030CFD_g, TRAES3BF032900060CFD_g, TRAES3BF033000050CFD_g, TRAES3BF033000070CFD_g,
TRAES3BF033200010CFD_g, TRAES3BF033500020CFD_g, TRAES3BF033800010CFD_g, TRAES3BF033800040CFD_g, TRAES3BF033900060CFD_g, TRAES3BF033900100CFD_g, TRAES3BF034000010CFD_g, TRAES3BF034000050CFD_g, TRAES3BF034000060CFD_g, TRAES3BF034200020CFD_g, TRAES3BF034200050CFD_g, TRAES3BF034200100CFD_g, TRAES3BF034800090CFD_g, TRAES3BF035000150CFD_g, TRAES3BF035000170CFD_g, TRAES3BF035100020CFD_g, TRAES3BF035200080CFD_g, TRAES3BF035200120CFD_g, TRAES3BF035200180CFD_g, TRAES3BF035200190CFD_g, TRAES3BF035200200CFD_g, TRAES3BF035200210CFD_g, TRAES3BF035400080CFD_g, TRAES3BF035500010CFD_g, TRAES3BF035500030CFD_g,
TRAES3BF035800010CFD_g, TRAES3BF035900040CFD_g, TRAES3BF035900200CFD_g, TRAES3BF036000010CFD_g, TRAES3BF036000020CFD_g, TRAES3BF036000140CFD_g, TRAES3BF036000150CFD_g, TRAES3BF036000170CFD_g, TRAES3BF036000190CFD_g, TRAES3BF036800030CFD_g, TRAES3BF036800080CFD_g, TRAES3BF036800090CFD_g, TRAES3BF036800150CFD_g, TRAES3BF036800190CFD_g, TRAES3BF037100020CFD_g, TRAES3BF037100030CFD_g, TRAES3BF037200010CFD_g, TRAES3BF037200020CFD_g, TRAES3BF037400010CFD_g, TRAES3BF037500070CFD_g, TRAES3BF037500080CFD_g, TRAES3BF037600010CFD_g, TRAES3BF037800010CFD_g, TRAES3BF037900050CFD_g, TRAES3BF037900060CFD_g,
TRAES3BF038000030CFD_g, TRAES3BF038300110CFD_g, TRAES3BF038300170CFD_g, TRAES3BF038400010CFD_g, TRAES3BF038800050CFD_g, TRAES3BF039100010CFD_g, TRAES3BF039300010CFD_g, TRAES3BF039300020CFD_g, TRAES3BF039300020CFD_NCG, TRAES3BF039300030CFD_g, TRAES3BF039300060CFD_NCG, TRAES3BF039300220CFD_g, TRAES3BF039400010CFD_g, TRAES3BF039400060CFD_g, TRAES3BF039400100CFD_g, TRAES3BF039600010CFD_g, TRAES3BF039600060CFD_g, TRAES3BF039600090CFD_g, TRAES3BF039600100CFD_g, TRAES3BF039600110CFD_g, TRAES3BF039600210CFD_g, TRAES3BF039800020CFD_g, TRAES3BF039800050CFD_g, TRAES3BF039900010CFD_g, TRAES3BF040000010CFD_g,
TRAES3BF040100020CFD_g, TRAES3BF040300050CFD_g, TRAES3BF040500030CFD_g, TRAES3BF040500060CFD_g, TRAES3BF040500070CFD_g, TRAES3BF040500090CFD_g, TRAES3BF040600040CFD_g, TRAES3BF040600090CFD_g, TRAES3BF040700030CFD_g, TRAES3BF040700040CFD_g, TRAES3BF041000120CFD_g, TRAES3BF041000150CFD_g, TRAES3BF041100050CFD_g, TRAES3BF041300070CFD_g, TRAES3BF041300080CFD_g, TRAES3BF041300100CFD_g, TRAES3BF041400030CFD_g, TRAES3BF041400040CFD_g, TRAES3BF041600020CFD_g, TRAES3BF041600050CFD_g, TRAES3BF042000030CFD_g, TRAES3BF042100050CFD_g, TRAES3BF042100090CFD_g, TRAES3BF042100180CFD_g, TRAES3BF042100190CFD_g,
TRAES3BF042200010CFD_g, TRAES3BF042200040CFD_g, TRAES3BF042500030CFD_g, TRAES3BF042800050CFD_g, TRAES3BF042800100CFD_g, TRAES3BF043100020CFD_g, TRAES3BF043400010CFD_g, TRAES3BF043500040CFD_TG, TRAES3BF043500050CFD_g, TRAES3BF043700050CFD_g, TRAES3BF043700090CFD_g, TRAES3BF043700170CFD_g, TRAES3BF043700200CFD_g, TRAES3BF043700260CFD_g, TRAES3BF043700270CFD_g, TRAES3BF044000040CFD_g, TRAES3BF044100020CFD_TG, TRAES3BF044100070CFD_g, TRAES3BF044100070CFD_TG, TRAES3BF044200070CFD_g, TRAES3BF044200080CFD_g, TRAES3BF044200150CFD_g, TRAES3BF044200250CFD_g, TRAES3BF044200270CFD_g, TRAES3BF044200280CFD_g,
TRAES3BF044200290CFD_g, TRAES3BF044400050CFD_g, TRAES3BF044400060CFD_g, TRAES3BF044400080CFD_g, TRAES3BF044500010CFD_NCG, TRAES3BF044500050CFD_g, TRAES3BF045200020CFD_g, TRAES3BF045400020CFD_g, TRAES3BF045500010CFD_g, TRAES3BF045500030CFD_g, TRAES3BF045500060CFD_g, TRAES3BF045500230CFD_g, TRAES3BF045500290CFD_g, TRAES3BF045600040CFD_g, TRAES3BF045700020CFD_g, TRAES3BF046100040CFD_g, TRAES3BF046300020CFD_g, TRAES3BF046300040CFD_g, TRAES3BF046300070CFD_g, TRAES3BF046300080CFD_g, TRAES3BF046300090CFD_g, TRAES3BF046300140CFD_g, TRAES3BF046300200CFD_g, TRAES3BF046400030CFD_g, TRAES3BF046400050CFD_g,
TRAES3BF046900010CFD_NCG, TRAES3BF047000030CFD_g, TRAES3BF047300010CFD_NCG, TRAES3BF047400030CFD_g, TRAES3BF047700010CFD_g, TRAES3BF048200010CFD_TG, TRAES3BF048200060CFD_g, TRAES3BF048200130CFD_g, TRAES3BF048200140CFD_g, TRAES3BF048400020CFD_g, TRAES3BF048400070CFD_g, TRAES3BF048500010CFD_g, TRAES3BF048500040CFD_g, TRAES3BF048700010CFD_g, TRAES3BF048700020CFD_g, TRAES3BF048700090CFD_g, TRAES3BF048800020CFD_g, TRAES3BF048800030CFD_g, TRAES3BF048800050CFD_g, TRAES3BF048800060CFD_g, TRAES3BF048800070CFD_g, TRAES3BF048800080CFD_g, TRAES3BF048900010CFD_g, TRAES3BF048900090CFD_g, TRAES3BF048900170CFD_g,
TRAES3BF048900200CFD_g, TRAES3BF049200010CFD_g, TRAES3BF049600020CFD_g, TRAES3BF049800010CFD_g, TRAES3BF049800180CFD_g, TRAES3BF050200060CFD_g, TRAES3BF050300010CFD_g, TRAES3BF050300030CFD_g, TRAES3BF050500020CFD_g, TRAES3BF050800010CFD_g, TRAES3BF050800020CFD_g, TRAES3BF050800030CFD_g, TRAES3BF050800070CFD_g, TRAES3BF050800130CFD_g, TRAES3BF050800320CFD_g, TRAES3BF050800380CFD_g, TRAES3BF050900030CFD_g, TRAES3BF051200080CFD_g, TRAES3BF051200090CFD_g, TRAES3BF051300010CFD_g, TRAES3BF051400050CFD_g, TRAES3BF051600070CFD_g, TRAES3BF051700010CFD_g, TRAES3BF051700020CFD_g, TRAES3BF051800010CFD_g,
TRAES3BF052000020CFD_g, TRAES3BF052200040CFD_g, TRAES3BF052300060CFD_g, TRAES3BF052400030CFD_g, TRAES3BF052500060CFD_g, TRAES3BF052600010CFD_g, TRAES3BF052600020CFD_g, TRAES3BF052600030CFD_g, TRAES3BF052700050CFD_g, TRAES3BF052700160CFD_g, TRAES3BF052700180CFD_g, TRAES3BF052700190CFD_g, TRAES3BF052700230CFD_g, TRAES3BF052700370CFD_g, TRAES3BF052700390CFD_g, TRAES3BF052700400CFD_g, TRAES3BF053100050CFD_g, TRAES3BF053100060CFD_g, TRAES3BF053100180CFD_g, TRAES3BF053300010CFD_g, TRAES3BF053400010CFD_g, TRAES3BF053500010CFD_g, TRAES3BF053500020CFD_g, TRAES3BF053500100CFD_g, TRAES3BF053500120CFD_g,
TRAES3BF053500140CFD_g, TRAES3BF053500160CFD_g, TRAES3BF053500190CFD_g, TRAES3BF053700010CFD_g, TRAES3BF053900040CFD_g, TRAES3BF054200020CFD_g, TRAES3BF054200030CFD_g, TRAES3BF054400060CFD_g, TRAES3BF054400080CFD_g, TRAES3BF054800010CFD_g, TRAES3BF054800020CFD_g, TRAES3BF054800030CFD_g, TRAES3BF054900080CFD_g, TRAES3BF055300010CFD_g, TRAES3BF055300030CFD_g, TRAES3BF055300040CFD_g, TRAES3BF055400010CFD_g, TRAES3BF055900010CFD_g, TRAES3BF056300010CFD_g, TRAES3BF056300010CFD_NCG, TRAES3BF056300050CFD_g, TRAES3BF056400020CFD_g, TRAES3BF056700010CFD_g, TRAES3BF056700020CFD_g, TRAES3BF056800060CFD_g,
TRAES3BF056900010CFD_g, TRAES3BF056900040CFD_g, TRAES3BF056900060CFD_g, TRAES3BF057600030CFD_g, TRAES3BF057600060CFD_g, TRAES3BF057600100CFD_g, TRAES3BF057800010CFD_g, TRAES3BF057800030CFD_g, TRAES3BF057900010CFD_g, TRAES3BF057900020CFD_g, TRAES3BF057900100CFD_g, TRAES3BF058100020CFD_g, TRAES3BF058100050CFD_g, TRAES3BF058100120CFD_g, TRAES3BF058200040CFD_g, TRAES3BF058200060CFD_g, TRAES3BF058400010CFD_g, TRAES3BF058400030CFD_g, TRAES3BF058700010CFD_g, TRAES3BF058700020CFD_g, TRAES3BF058700100CFD_g, TRAES3BF058900080CFD_g, TRAES3BF058900120CFD_g, TRAES3BF059100010CFD_g, TRAES3BF059100040CFD_g,
TRAES3BF059200010CFD_TG, TRAES3BF059200020CFD_g, TRAES3BF059400030CFD_g, TRAES3BF059600080CFD_g, TRAES3BF060000020CFD_g, TRAES3BF060000050CFD_g, TRAES3BF060000060CFD_g, TRAES3BF060000120CFD_g, TRAES3BF060100040CFD_g, TRAES3BF060100070CFD_g, TRAES3BF060200040CFD_g, TRAES3BF060200050CFD_g, TRAES3BF060400050CFD_g, TRAES3BF060400070CFD_g, TRAES3BF060400110CFD_g, TRAES3BF060400240CFD_g, TRAES3BF060400260CFD_g, TRAES3BF060500020CFD_TG, TRAES3BF060500310CFD_g, TRAES3BF060500330CFD_g, TRAES3BF060500340CFD_g, TRAES3BF060500360CFD_g, TRAES3BF060500370CFD_g, TRAES3BF060600040CFD_g, TRAES3BF060600150CFD_g,
TRAES3BF060600250CFD_g, TRAES3BF060700020CFD_g, TRAES3BF060700070CFD_g, TRAES3BF060900020CFD_g, TRAES3BF061100040CFD_g, TRAES3BF061100140CFD_g, TRAES3BF061200010CFD_g, TRAES3BF061300020CFD_g, TRAES3BF061300030CFD_g, TRAES3BF061400040CFD_g, TRAES3BF061500080CFD_g, TRAES3BF061500200CFD_g, TRAES3BF061600040CFD_g, TRAES3BF061600060CFD_g, TRAES3BF061600070CFD_g, TRAES3BF061600140CFD_g, TRAES3BF061600150CFD_g, TRAES3BF061700030CFD_g, TRAES3BF061700110CFD_g, TRAES3BF061800010CFD_g, TRAES3BF061800020CFD_g, TRAES3BF062200020CFD_g, TRAES3BF062500040CFD_g, TRAES3BF062500060CFD_g, TRAES3BF062500070CFD_g,
TRAES3BF062700010CFD_g, TRAES3BF063000030CFD_g, TRAES3BF063400080CFD_g, TRAES3BF063400090CFD_g, TRAES3BF063600060CFD_g, TRAES3BF063600130CFD_g, TRAES3BF063600190CFD_g, TRAES3BF063800040CFD_g, TRAES3BF063900020CFD_g, TRAES3BF064000020CFD_g, TRAES3BF064300040CFD_g, TRAES3BF064500010CFD_g, TRAES3BF064500030CFD_g, TRAES3BF064500070CFD_g, TRAES3BF064600010CFD_g, TRAES3BF064700010CFD_g, TRAES3BF064700080CFD_g, TRAES3BF064800040CFD_g, TRAES3BF064800060CFD_g, TRAES3BF064800140CFD_g, TRAES3BF064800190CFD_g, TRAES3BF064800210CFD_g, TRAES3BF064900030CFD_g, TRAES3BF065000010CFD_g, TRAES3BF065000030CFD_g,
TRAES3BF065000050CFD_g, TRAES3BF065100050CFD_g, TRAES3BF065400010CFD_g, TRAES3BF065400060CFD_g, TRAES3BF065400170CFD_g, TRAES3BF065400180CFD_g, TRAES3BF065700010CFD_g, TRAES3BF065800010CFD_g, TRAES3BF065800030CFD_g, TRAES3BF065800060CFD_g, TRAES3BF066000070CFD_g, TRAES3BF066000080CFD_g, TRAES3BF066100010CFD_g, TRAES3BF066100070CFD_g, TRAES3BF066100080CFD_g, TRAES3BF066100090CFD_g, TRAES3BF066200010CFD_g, TRAES3BF066200040CFD_g, TRAES3BF066600010CFD_g, TRAES3BF066700040CFD_g, TRAES3BF066700080CFD_g, TRAES3BF066700110CFD_g, TRAES3BF066700150CFD_g, TRAES3BF066900020CFD_g, TRAES3BF066900040CFD_g,
TRAES3BF066900060CFD_g, TRAES3BF066900080CFD_g, TRAES3BF066900130CFD_g, TRAES3BF067200010CFD_g, TRAES3BF067800070CFD_g, TRAES3BF067800140CFD_g, TRAES3BF067800150CFD_g, TRAES3BF067800160CFD_g, TRAES3BF067800180CFD_g, TRAES3BF067800260CFD_g, TRAES3BF067800300CFD_g, TRAES3BF068000010CFD_g, TRAES3BF068500010CFD_g, TRAES3BF068500140CFD_g, TRAES3BF068600040CFD_g, TRAES3BF068600060CFD_g, TRAES3BF068900020CFD_g, TRAES3BF068900040CFD_g, TRAES3BF068900050CFD_g, TRAES3BF068900090CFD_g, TRAES3BF069000050CFD_g, TRAES3BF069100010CFD_g, TRAES3BF069100050CFD_g, TRAES3BF069100090CFD_g, TRAES3BF069300030CFD_g,
TRAES3BF069400020CFD_g, TRAES3BF069600160CFD_g, TRAES3BF069600190CFD_g, TRAES3BF069600280CFD_g, TRAES3BF069600300CFD_g, TRAES3BF070400020CFD_g, TRAES3BF070700010CFD_g, TRAES3BF070800050CFD_g, TRAES3BF070800060CFD_g, TRAES3BF070900050CFD_g, TRAES3BF070900130CFD_g, TRAES3BF070900170CFD_g, TRAES3BF071100010CFD_g, TRAES3BF071300050CFD_g, TRAES3BF071700010CFD_g, TRAES3BF072300090CFD_g, TRAES3BF072300150CFD_g, TRAES3BF072300210CFD_g, TRAES3BF072300220CFD_g, TRAES3BF072400030CFD_g, TRAES3BF072400060CFD_g, TRAES3BF072400070CFD_g, TRAES3BF072400080CFD_g, TRAES3BF072400090CFD_g, TRAES3BF072400100CFD_g,
TRAES3BF072400130CFD_g, TRAES3BF072400140CFD_g, TRAES3BF072400160CFD_g, TRAES3BF072400180CFD_g, TRAES3BF072400200CFD_g, TRAES3BF072400220CFD_g, TRAES3BF072400290CFD_g, TRAES3BF072500050CFD_g, TRAES3BF072500100CFD_g, TRAES3BF072500110CFD_g, TRAES3BF072500120CFD_g, TRAES3BF072600040CFD_g, TRAES3BF072600060CFD_g, TRAES3BF073300070CFD_g, TRAES3BF073300130CFD_g, TRAES3BF073300140CFD_g, TRAES3BF073300150CFD_g, TRAES3BF073300170CFD_g, TRAES3BF073600090CFD_g, TRAES3BF073600120CFD_g, TRAES3BF073600130CFD_g, TRAES3BF073700080CFD_g, TRAES3BF073700090CFD_g, TRAES3BF073700190CFD_g, TRAES3BF073800010CFD_g,
TRAES3BF074000010CFD_g, TRAES3BF074100020CFD_g, TRAES3BF074200040CFD_g, TRAES3BF074200060CFD_g, TRAES3BF074200070CFD_g, TRAES3BF074200090CFD_g, TRAES3BF074200110CFD_g, TRAES3BF074300080CFD_g, TRAES3BF074700030CFD_g, TRAES3BF074800010CFD_g, TRAES3BF075200020CFD_g, TRAES3BF075300020CFD_g, TRAES3BF075600050CFD_g, TRAES3BF075700010CFD_g, TRAES3BF075800040CFD_NCG, TRAES3BF075800050CFD_g, TRAES3BF075800110CFD_g, TRAES3BF075800130CFD_g, TRAES3BF075800140CFD_g, TRAES3BF076300020CFD_g, TRAES3BF076300030CFD_g, TRAES3BF076300040CFD_g, TRAES3BF076300080CFD_g, TRAES3BF076600020CFD_g, TRAES3BF076700020CFD_g,
TRAES3BF076800010CFD_TG, TRAES3BF076800020CFD_g, TRAES3BF076800030CFD_g, TRAES3BF076800050CFD_g, TRAES3BF076900060CFD_g, TRAES3BF076900070CFD_g, TRAES3BF077100010CFD_g, TRAES3BF077100020CFD_g, TRAES3BF077200040CFD_g, TRAES3BF077300010CFD_g, TRAES3BF077300020CFD_g, TRAES3BF077300030CFD_g, TRAES3BF077300060CFD_g, TRAES3BF077300080CFD_g, TRAES3BF077500010CFD_g, TRAES3BF077500030CFD_g, TRAES3BF077500050CFD_g, TRAES3BF077600010CFD_g, TRAES3BF077600020CFD_g, TRAES3BF077600080CFD_g, TRAES3BF077900020CFD_g, TRAES3BF077900030CFD_g, TRAES3BF077900050CFD_g, TRAES3BF078300010CFD_g, TRAES3BF078300020CFD_g,
TRAES3BF078300040CFD_g, TRAES3BF078400010CFD_g, TRAES3BF078700020CFD_g, TRAES3BF078700180CFD_g, TRAES3BF078800010CFD_g, TRAES3BF079000020CFD_g, TRAES3BF079100060CFD_g, TRAES3BF079100090CFD_g, TRAES3BF079200060CFD_g, TRAES3BF079700070CFD_g, TRAES3BF079700080CFD_g, TRAES3BF079800020CFD_g, TRAES3BF079800060CFD_g, TRAES3BF079900030CFD_g, TRAES3BF079900050CFD_g, TRAES3BF079900070CFD_g, TRAES3BF079900100CFD_g, TRAES3BF080100080CFD_g, TRAES3BF080100100CFD_g, TRAES3BF080100160CFD_g, TRAES3BF080500080CFD_g, TRAES3BF080500110CFD_g, TRAES3BF080700040CFD_g, TRAES3BF080700060CFD_g, TRAES3BF080700070CFD_g,
TRAES3BF081200010CFD_g, TRAES3BF081300040CFD_g, TRAES3BF081300130CFD_g, TRAES3BF081500050CFD_g, TRAES3BF082100010CFD_g, TRAES3BF082100150CFD_g, TRAES3BF082300040CFD_g, TRAES3BF082400010CFD_g, TRAES3BF082500030CFD_g, TRAES3BF082500070CFD_g, TRAES3BF082600020CFD_g, TRAES3BF082600040CFD_g, TRAES3BF082600100CFD_g, TRAES3BF082600110CFD_g, TRAES3BF082600160CFD_g, TRAES3BF082700020CFD_g, TRAES3BF082800020CFD_g, TRAES3BF082800100CFD_g, TRAES3BF082800140CFD_g, TRAES3BF082800180CFD_g, TRAES3BF082800200CFD_g, TRAES3BF082900030CFD_g, TRAES3BF083000080CFD_g, TRAES3BF083000230CFD_g, TRAES3BF083000240CFD_g,
TRAES3BF083000260CFD_g, TRAES3BF083100010CFD_g, TRAES3BF083200010CFD_g, TRAES3BF083200040CFD_g, TRAES3BF083200050CFD_g, TRAES3BF083200070CFD_g, TRAES3BF083300010CFD_g, TRAES3BF083600010CFD_g, TRAES3BF084200030CFD_g, TRAES3BF084600040CFD_g, TRAES3BF084700010CFD_g, TRAES3BF084700040CFD_g, TRAES3BF084900020CFD_g, TRAES3BF084900050CFD_g, TRAES3BF084900060CFD_g, TRAES3BF084900070CFD_g, TRAES3BF085300020CFD_g, TRAES3BF085400030CFD_g, TRAES3BF085400050CFD_g, TRAES3BF085800080CFD_g, TRAES3BF086300020CFD_g, TRAES3BF086400010CFD_g, TRAES3BF086500040CFD_g, TRAES3BF086500070CFD_g, TRAES3BF086500120CFD_g,
TRAES3BF086600020CFD_g, TRAES3BF086600050CFD_g, TRAES3BF086800070CFD_g, TRAES3BF086800100CFD_g, TRAES3BF086800110CFD_g, TRAES3BF086900020CFD_g, TRAES3BF086900030CFD_g, TRAES3BF087100050CFD_g, TRAES3BF087200010CFD_g, TRAES3BF087300010CFD_g, TRAES3BF087300040CFD_g, TRAES3BF087500020CFD_g, TRAES3BF087800020CFD_g, TRAES3BF087800030CFD_g, TRAES3BF087800040CFD_g, TRAES3BF088200010CFD_g, TRAES3BF088400010CFD_g, TRAES3BF088900020CFD_g, TRAES3BF089000080CFD_g, TRAES3BF089000130CFD_g, TRAES3BF089000160CFD_g, TRAES3BF089300020CFD_g, TRAES3BF089300110CFD_g, TRAES3BF089300180CFD_g, TRAES3BF089300190CFD_g,
TRAES3BF089400070CFD_g, TRAES3BF089600020CFD_g, TRAES3BF089600030CFD_g, TRAES3BF089600040CFD_g, TRAES3BF089600050CFD_g, TRAES3BF089900030CFD_g, TRAES3BF090000020CFD_g, TRAES3BF090100010CFD_g, TRAES3BF090100090CFD_g, TRAES3BF090100110CFD_g, TRAES3BF090100150CFD_g, TRAES3BF090300050CFD_g, TRAES3BF090300080CFD_g, TRAES3BF090300130CFD_g, TRAES3BF090400030CFD_g, TRAES3BF090400080CFD_g, TRAES3BF090400140CFD_g, TRAES3BF090600010CFD_g, TRAES3BF090700030CFD_g, TRAES3BF090700040CFD_g, TRAES3BF091100090CFD_g, TRAES3BF091100240CFD_g, TRAES3BF091200060CFD_g, TRAES3BF091200140CFD_g, TRAES3BF091300040CFD_g
